MapMan bin: RNA processing > pre-mRNA splicing > U2-type-intron-specific major spliceosome > U2 small nuclear ribonucleoprotein particle (snRNP) > pre-mRNA splicing factor (PHF5)
Species: Schrenkiella parvula
Database: MapMan bin assignment (PLAZA 5.0)
Identifier: 16.2.1.2.5
Parent bin: RNA processing > pre-mRNA splicing > U2-type-intron-specific major spliceosome > U2 small nuclear ribonucleoprotein particle (snRNP)

Genes assigned to this bin (2):
- Sp1g05940
- Sp4g12570
